Acetyl-CoA biosynthesis in Streptococcus thermophilus LMG 18311

Class: Metabolic intermediate biosynthesis. Proteins placed by automatic annotation (unreviewed entries).

Sub-pathway: acetyl-CoA from acetate
Step 1 of 2: acetate kinase (EC 2.7.2.1). Genes: ackA (stu1857, Q5M2G6)
  acetate + ATP = acetyl phosphate + ADP [RHEA:11352]
